MapMan bin: Cellular respiration > oxidative phosphorylation > cytochrome c oxidase complex > accessory assembly components > component COX17
Species: Saccharum spontaneum
Database: MapMan bin assignment (PLAZA 5.0)
Identifier: 2.4.5.2.5
Parent bin: Cellular respiration > oxidative phosphorylation > cytochrome c oxidase complex > accessory assembly components

Genes assigned to this bin (1):
- Sspon.04G0022020-1B
